UDP-N-acetyl-alpha-D-glucosamine biosynthesis in Caldisphaera lagunensis DSM 15908

Class: Nucleotide-sugar biosynthesis. Proteins placed by automatic annotation (unreviewed entries).

Sub-pathway: UDP-N-acetyl-alpha-D-glucosamine from N-acetyl-alpha-D-glucosamine 1-phosphate
Step 1 of 1: UDP-N-acetylglucosamine diphosphorylase (EC 2.7.7.23); glucosamine-1-phosphate N-acetyltransferase (EC 2.3.1.157). Genes: Calag_0445 (L0A8L7)
  N-acetyl-alpha-D-glucosamine 1-phosphate + UTP + H(+) = UDP-N-acetyl-alpha-D-glucosamine + diphosphate [RHEA:13509]
  alpha-D-glucosamine 1-phosphate + acetyl-CoA = N-acetyl-alpha-D-glucosamine 1-phosphate + CoA + H(+) [RHEA:13725]
